L-phenylalanine biosynthesis in Triticum aestivum

Class: Amino-acid biosynthesis. Proteins placed by automatic annotation (unreviewed entries).

Sub-pathway: L-phenylalanine from L-arogenate
Step 1 of 1: arogenate dehydratase (EC 4.2.1.91). Genes: TraesCS2D02G290000 (A0A2X0TWL0), TraesCS2A02G291900 (A0A3B6AYG9), LOC123189133 (A0A3B6AYY4), LOC123041365 (A0A3B6C6Y4), LOC123053220 (A0A3B6C9B6), LOC123049358 (A0A3B6DEG5), LOC123097812 (A0A3B6ITP8), TraesCS4D02G198200 (A0A3B6JJB8), LOC123104876 (A0A3B6KNS1), LOC123113163 (A0A3B6LSK6), LOC123122682 (A0A3B6MXM7)
  L-arogenate + H(+) = L-phenylalanine + CO2 + H2O [RHEA:12536]

Sub-pathway: phenylpyruvate from prephenate
Step 1 of 1: prephenate dehydratase (EC 4.2.1.51); arogenate dehydratase (EC 4.2.1.91). Genes: LOC123187312 (A0A3B6ARK1), LOC123043500 (A0A3B6BZ73), LOC123051364 (A0A3B6D9L9), TraesCS4A02G106500 (A0A3B6HUM7), LOC123097813 (A0A3B6JIE5)
  prephenate + H(+) = 3-phenylpyruvate + CO2 + H2O [RHEA:21648]
  L-arogenate + H(+) = L-phenylalanine + CO2 + H2O [RHEA:12536]
